pyrimidine deoxyribonucleotides de novo biosynthesis II

Organism: Zea mays M162W
Source: MaizeGDB_E2P2_M162W E2P2 pathway table (computationally predicted pathway/genome database)

Reaction steps:
1. formate + CTP + H+ => dCTP + CO2 + H2O (EC 1.1.98.6; RXN0-723)
   no enzyme is linked to this step in the database
2. H+ + H2O + dCTP => ammonium + dUTP (EC 3.5.4.13; DCTP-DEAM-RXN)
   no enzyme is linked to this step in the database
3. formate + UTP + H+ => dUTP + CO2 + H2O (EC 1.1.98.6; RXN0-724)
   no enzyme is linked to this step in the database
4. dUTP + H2O => H+ + dUMP + diphosphate (EC 3.6.1.23, 3.6.1.9; DUTP-PYROP-RXN)
   enzyme: dUTP diphosphatase, encoded by Zm00033ab055080
   follows step 2
5. a 5,10-methylenetetrahydrofolate + dUMP => dTMP + a 7,8-dihydrofolate (EC 2.1.1.45; THYMIDYLATESYN-RXN)
   enzyme: thymidylate synthase, encoded by Zm00033ab028420, Zm00033ab118440, Zm00033ab179470, Zm00033ab190030
6. ATP + dTMP => ADP + dTDP (EC 2.7.4.12, 2.7.4.13, 2.7.4.9; DTMPKI-RXN)
   no enzyme is linked to this step in the database
7. ATP + dTDP => ADP + dTTP (EC 2.7.4.6; DTDPKIN-RXN)
   enzyme: nucleoside-diphosphate kinase, encoded by Zm00033ab024860, Zm00033ab085980, Zm00033ab192950, Zm00033ab315640, Zm00033ab341430, Zm00033ab365760, Zm00033ab433760, Zm00033ab433940

Genes (13): Zm00033ab055080, Zm00033ab028420, Zm00033ab118440, Zm00033ab179470, Zm00033ab190030, Zm00033ab024860, Zm00033ab085980, Zm00033ab192950, Zm00033ab315640, Zm00033ab341430, Zm00033ab365760, Zm00033ab433760, Zm00033ab433940

Identifier: PWY-7187
Pathway class: Pyrimidine Deoxyribonucleotide De Novo Biosynthesis
Part of: superpathway of pyrimidine deoxyribonucleotides de novo biosynthesis (E. coli)
Linked pathways: dCTP -> pyrimidine deoxyribonucleotides de novo biosynthesis I
Evidence in the reference record: experimental
